Organism: Kibdelosporangium aridum. Proteins placed by automatic annotation (unreviewed entries).

Member: purine-nucleoside phosphorylase (EC 2.4.2.1). Genes: SAMN05661093_02353 (A0A1W2CN76)
  a purine 2'-deoxy-D-ribonucleoside + phosphate = a purine nucleobase + 2-deoxy-alpha-D-ribose 1-phosphate [RHEA:36431]

Pathway: purine nucleoside salvage (purine metabolism) in Kibdelosporangium aridum.
